EMBL GEMs Magnetospirillum magneticum AMB 1: Threonine and Lysine Metabolism
Organism: Magnetospirillum magneticum AMB 1
13 reactions and 18 genes.
The model file names no subsystems; reactions are grouped by the subsystem or pathway that their identifiers have in BiGG, VMH, KEGG or MetaCyc, so a group may be only a fragment of its pathway.

- L-Aspartate + ATP ⇌ 4-Phospho-L-aspartate + ADP in the cytosol. Aspartate kinase (EC 2.7.2.4), encoded by WP_011384021.1.
- L-Aspartate 4-semialdehyde + NADP+ + Phosphate ⇌ 4-Phospho-L-aspartate + H+ + NADPH in the cytosol. Aspartate-semialdehyde dehydrogenase (EC 1.2.1.11), encoded by WP_011383030.1.
- L-Allo-threonine + NADP+ ⇌ L-2-Amino-3-oxobutanoate + H+ + NADPH in the cytosol. L-allo-threonine dehydrogenase (EC 1.1.1.381), encoded by WP_011384786.1.
- L-Homoserine + NADP+ ⇌ L-Aspartate 4-semialdehyde + H+ + NADPH in the cytosol. Homoserine dehydrogenase (NADPH) (EC 1.1.1.3), encoded by WP_011386084.1.
- L-Aspartate 4-semialdehyde + Pyruvate → 2,3-Dihydrodipicolinate + H+ + 2 H2O in the cytosol. Dihydrodipicolinate synthase, encoded by WP_011384687.1 or WP_043744492.1.
- 2,3-Dihydrodipicolinate + H+ + NADPH → NADP+ + 2,3,4,5-Tetrahydrodipicolinate in the cytosol. Dihydrodipicolinate reductase (NADPH) (EC 1.3.1.26), encoded by WP_043745687.1.
- H2O + Succinyl-CoA + 2,3,4,5-Tetrahydrodipicolinate → CoA + N-Succinyl-2-L-amino-6-oxoheptanedioate in the cytosol. Tetrahydrodipicolinate succinylase (EC 2.3.1.117), encoded by WP_011386227.1 or WP_083763388.1.
- 2-Oxoglutarate + N-Succinyl-LL-2,6-diaminoheptanedioate ⇌ L-Glutamate + N-Succinyl-2-L-amino-6-oxoheptanedioate in the cytosol. Succinyldiaminopimelate transaminase (EC 2.6.1.17), encoded by WP_011383255.1 or WP_043742980.1 or WP_043743334.1 or WP_083763404.1.
- ATP + L-Homoserine → ADP + H+ + O-Phospho-L-homoserine in the cytosol. Homoserine kinase (EC 2.7.1.39), encoded by WP_011383206.1.
- H2O + O-Phospho-L-homoserine → Phosphate + L-Threonine in the cytosol. Threonine synthase (EC 4.2.3.1), encoded by WP_011385748.1.
- H2O + N-Succinyl-LL-2,6-diaminoheptanedioate → LL-2,6-Diaminoheptanedioate + Succinate in the cytosol. Succinyl-diaminopimelate desuccinylase (EC 3.5.1.18), encoded by WP_011386228.1.
- LL-2,6-Diaminoheptanedioate ⇌ Meso-2,6-Diaminoheptanedioate in the cytosol. Diaminopimelate epimerase (EC 5.1.1.7), encoded by WP_043745759.1.
- Meso-2,6-Diaminoheptanedioate + H+ → CO2 + L-Lysine in the cytosol. Diaminopimelate decarboxylase (EC 4.1.1.20), encoded by WP_011386835.1.